Organism: Fraxinus excelsior (European ash)

Inferred computationally, by protein orthology, from the curated rice pathway; names of forms and residue numbers follow that pathway's proteins.

Steps, following the curated links (steps without a link are placed after those that make their inputs):

Step 1: Fructose 1,6-bisphosphate <=> dihydroxyacetone phosphate + glyceraldehyde 3-phosphate [cytosol]
Equation: F1,6PP -> DHAP + GA3P
Takes place in: cytosol
Catalyst: fructose-bisphosphate aldolase, fructose-bisphosphate aldolase activity (EC 4.1.2.13)
Where:
  F1,6PP = beta-D-fructofuranose 1,6-bisphosphate(4-)
  DHAP = glycerone phosphate(2-)
  GA3P = D-glyceraldehyde 3-phosphate(2-)
  fructose-bisphosphate aldolase = any of Homologues of fructose-bisphospate aldolase (LOC_OS01G67860.1), Homologues of fructose-bisphospate aldolase (LOC_OS05G33380.1)
  Homologues of fructose-bisphospate aldolase (LOC_OS01G67860.1) = any of FRAEX38873_v2_000223830, FRAEX38873_v2_000371160, FRAEX38873_v2_000343750, FRAEX38873_v2_000054550, FRAEX38873_v2_000342680, FRAEX38873_v2_000080610
  Homologues of fructose-bisphospate aldolase (LOC_OS05G33380.1) = any of FRAEX38873_v2_000223830, FRAEX38873_v2_000371160, FRAEX38873_v2_000343750, FRAEX38873_v2_000342680, FRAEX38873_v2_000080610
Followed by: step 2
Leads on, in another pathway, to: Fructose-bisphosphatase; D-glyceraldehyde 3-phosphate <=> dihydroxyacetone phosphate

Step 2: D-glyceraldehyde 3-phosphate + NAD+ + orthophosphate <=> 1,3-bisphospho-D-glycerate + NADH + H+ [cytosol]
Equation: GA3P + NAD+ + Pi -> 1,3BPG + NADH + H+
Takes place in: cytosol
Catalyst: Homologues of glyceraldehyde-3-phosphate dehydrogenase (LOC_OS08G03290.1), glyceraldehyde-3-phosphate dehydrogenase (NAD+) (phosphorylating) activity (EC 1.2.1.12)
Where:
  1,3BPG = 3-phosphonato-D-glyceroyl phosphate(4-)
  Homologues of glyceraldehyde-3-phosphate dehydrogenase (LOC_OS08G03290.1) = any of FRAEX38873_v2_000335760, FRAEX38873_v2_000003770, FRAEX38873_v2_000381690, FRAEX38873_v2_000061760, FRAEX38873_v2_000369430, FRAEX38873_v2_000059310, FRAEX38873_v2_000331520, FRAEX38873_v2_000085050, FRAEX38873_v2_000040670
Followed by: step 3
Leads on, in another pathway, to: 1,3-bisphospho-D-glycerate + ADP <=> 3-phosphoglycerate + ATP; Fructose 1,6-bisphosphate <=> dihydroxyacetone phosphate + glyceraldehyde 3-phosphate

Step 3: 1,3-bisphospho-D-glycerate + ADP <=> 3-phosphoglycerate + ATP [cytosol]
Equation: 1,3BPG + ADP -> 3PG + ATP
Takes place in: cytosol
Catalyst: phosphoglycerate kinase, phosphoglycerate kinase activity (EC 2.7.2.3)
Where:
  3PG = 3-phosphonato-D-glycerate(3-)
  phosphoglycerate kinase = any of FRAEX38873_v2_000100220
Leads on, in another pathway, to: Glyceraldehyde-3-phosphate dehydrogenase (NAD(P)) (phosphorylating)

Step 4: alpha-D-glucose 6-phosphate <=> fructose-6-phosphate [cytosol]
Equation: G6P -> Fru(6)P
Takes place in: cytosol
Catalyst: glucose 6-phosphate isomerases, glucose-6-phosphate isomerase activity (EC 5.3.1.9)
Where:
  G6P = alpha-D-glucose 6-phosphate(2-)
  Fru(6)P = beta-D-fructofuranose 6-phosphate(2-)
  glucose 6-phosphate isomerases = any of Homologues of glucose-6-phosphate isomerase A, Homologues of glucose-6-phosphate isomerase
  Homologues of glucose-6-phosphate isomerase A = any of FRAEX38873_v2_000245940, FRAEX38873_v2_000254650
  Homologues of glucose-6-phosphate isomerase = any of FRAEX38873_v2_000216170, FRAEX38873_v2_000358130
Follows, from another pathway: Phosphoglucomutase

Participating genes (20): FRAEX38873_v2_000003770, FRAEX38873_v2_000040670, FRAEX38873_v2_000054550, FRAEX38873_v2_000059310, FRAEX38873_v2_000061760, FRAEX38873_v2_000080610, FRAEX38873_v2_000085050, FRAEX38873_v2_000100220, FRAEX38873_v2_000216170, FRAEX38873_v2_000223830, FRAEX38873_v2_000245940, FRAEX38873_v2_000254650, FRAEX38873_v2_000331520, FRAEX38873_v2_000335760, FRAEX38873_v2_000342680, FRAEX38873_v2_000343750, FRAEX38873_v2_000358130, FRAEX38873_v2_000369430, FRAEX38873_v2_000371160, FRAEX38873_v2_000381690

Pathway: Cytosolic glycolysis
Plant Reactome R-FEX-1119570; GO: glycolytic process (GO:0006096)

Part of: Carbohydrate metabolism